Pathway: Vancomycin resistance - Shewanella avicenniae
KEGG pathway savi01502
Organism: Shewanella avicenniae (Prokaryotes > Bacteria > other Gammaproteobacteria > Shewanella)
Derived from the reference map by orthology, which does not show that the pathway is active here.
Only part of this genome's gene assignments is listed here.
Class: Human Diseases > Drug resistance: antimicrobial

## Genes
* mraY (JYB87_01660): phospho-N-acetylmuramoyl-pentapeptide-transferase [K01000; EC 2.7.8.13]
* alr (JYB87_15795): alanine racemase [K01775; EC 5.1.1.1]
* murF (JYB87_01655): UDP-N-acetylmuramoyl-tripeptide--D-alanyl-D-alanine ligase [K01929; EC 6.3.2.10]
* murG (JYB87_01675): UDP-N-acetylglucosamine--N-acetylmuramyl-(pentapeptide) pyrophosphoryl-undecaprenol N-acetylglucosamine transferase [K02563; EC 2.4.1.227]
